# Pantothenate and CoA biosynthesis - Azorhizobium caulinodans
KEGG pathway azc00770
Organism: Azorhizobium caulinodans (Prokaryotes > Bacteria > Alphaproteobacteria > Azorhizobium)
Projected from a reference pathway through KEGG orthologs, so not all of it need apply to this organism.
Class: Metabolism > Metabolism of cofactors and vitamins

Coenzyme A biosynthesis, pantothenate => CoA (module M00120, complete in this genome):
(1) Pantothenate => D-4'-Phosphopantothenate. ATP + Pantothenate <=> ADP + D-4'-Phosphopantothenate (R03018, EC 2.7.1.33). Catalysed by type I pantothenate kinase: AZC_4496.
(2) D-4'-Phosphopantothenate => (R)-4'-Phosphopantothenoyl-L-cysteine. CTP + D-4'-Phosphopantothenate + L-Cysteine <=> CMP + Diphosphate + (R)-4'-Phosphopantothenoyl-L-cysteine (R04231, EC 6.3.2.5). Catalysed by phosphopantothenoylcysteine decarboxylase / phosphopantothenate---cysteine ligase: AZC_3913.
(3) (R)-4'-Phosphopantothenoyl-L-cysteine => Pantetheine 4'-phosphate. (R)-4'-Phosphopantothenoyl-L-cysteine <=> Pantetheine 4'-phosphate + CO2 (R03269, EC 4.1.1.36). Catalysed by phosphopantothenoylcysteine decarboxylase / phosphopantothenate---cysteine ligase: AZC_3913.
(4) Pantetheine 4'-phosphate <=> Dephospho-CoA. ATP + Pantetheine 4'-phosphate <=> Diphosphate + Dephospho-CoA (R03035, EC 2.7.7.3). Catalysed by pantetheine-phosphate adenylyltransferase: AZC_2326.
(5) Dephospho-CoA => CoA. ATP + Dephospho-CoA <=> ADP + CoA (R00130, EC 2.7.1.24). Catalysed by dephospho-CoA kinase: AZC_0004.

Pantothenate biosynthesis, valine/L-aspartate => pantothenate (module M00119, partly present):
(1) L-Valine <=> 3-Methyl-2-oxobutanoic acid. L-Valine + 2-Oxoglutarate <=> 3-Methyl-2-oxobutanoic acid + L-Glutamate (R01214, EC 2.6.1.42). Catalysed by branched-chain amino acid aminotransferase: AZC_3972.
(2) 3-Methyl-2-oxobutanoic acid => 2-Dehydropantoate. 5,10-Methylenetetrahydrofolate + 3-Methyl-2-oxobutanoic acid + H2O <=> Tetrahydrofolate + 2-Dehydropantoate (R01226, EC 2.1.2.11). Catalysed by 3-methyl-2-oxobutanoate hydroxymethyltransferase: AZC_4331.
(3) 2-Dehydropantoate <=> (R)-Pantoate. (R)-Pantoate + NADP+ <=> 2-Dehydropantoate + NADPH + H+ (R02472, EC 1.1.1.169). Catalysed by 2-dehydropantoate 2-reductase: AZC_0464.
(4) New starting compound: L-Aspartate => beta-Alanine. Reaction R00489. No gene is listed for this step.
(5) (R)-Pantoate + beta-Alanine => Pantothenate. ATP + (R)-Pantoate + beta-Alanine <=> AMP + Diphosphate + Pantothenate (R02473, EC 6.3.2.1). Catalysed by pantoate--beta-alanine ligase: AZC_1589.

Further reactions:
  3-Aminopropanal => beta-Alanine. 3-Aminopropanal + NAD+ + H2O <=> beta-Alanine + NADH + H+ (R00904, EC 1.2.1.3). Catalysed by aldehyde dehydrogenase (NAD+): AZC_1789, AZC_2036, AZC_2904.
  Pantetheine 4'-phosphate <=> Dephospho-CoA. Dephospho-CoA + H2O <=> Pantetheine 4'-phosphate + AMP (R03036, EC 3.6.1.9). Catalysed by nucleoside triphosphate diphosphatase: mazG (AZC_1656).
  CoA + Apo-[acyl-carrier protein] => Acyl-carrier protein + Adenosine 3',5'-bisphosphate. CoA + Apo-[acyl-carrier protein] <=> Adenosine 3',5'-bisphosphate + Acyl-carrier protein (R01625, EC 2.7.8.7, 2.7.8.-). Catalysed by holo-[acyl-carrier protein] synthase: AZC_2002; 4'-phosphopantetheinyl transferase: AZC_3251.
  Pyruvate => (S)-2-Acetolactate. (S)-2-Acetolactate + CO2 <=> 2 Pyruvate (R00226, EC 2.2.1.6). Catalysed by acetolactate synthase I/II/III large subunit: AZC_2376, AZC_4176; acetolactate synthase I/III small subunit: AZC_2375.
  (S)-2-Acetolactate => (R)-2,3-Dihydroxy-3-methylbutanoate. (R)-2,3-Dihydroxy-3-methylbutanoate + NADP+ <=> (S)-2-Acetolactate + NADPH + H+ (R04439, EC 1.1.1.86). Catalysed by ketol-acid reductoisomerase: AZC_2374.
  (R)-2,3-Dihydroxy-3-methylbutanoate => 3-Methyl-2-oxobutanoic acid. (R)-2,3-Dihydroxy-3-methylbutanoate <=> 3-Methyl-2-oxobutanoic acid + H2O (R04441, EC 4.2.1.9). Catalysed by dihydroxy-acid dehydratase: AZC_3530.
  5,6-Dihydrouracil => 3-Ureidopropionate. 5,6-Dihydrouracil + H2O <=> 3-Ureidopropionate (R02269, EC 3.5.2.2). Catalysed by dihydropyrimidinase: AZC_1966, AZC_2674.
  3-Ureidopropionate => beta-Alanine. 3-Ureidopropionate + H2O <=> beta-Alanine + CO2 + Ammonia (R00905, EC 3.5.1.6). Catalysed by beta-ureidopropionase / N-carbamoyl-L-amino-acid hydrolase: AZC_1947, AZC_1548.
  Pantetheine => Pantetheine 4'-phosphate. ATP + Pantetheine <=> ADP + Pantetheine 4'-phosphate (R02971, EC 2.7.1.33). Catalysed by type I pantothenate kinase: AZC_4496.
  N-((R)-Pantothenoyl)-L-cysteine => (R)-4'-Phosphopantothenoyl-L-cysteine. ATP + N-((R)-Pantothenoyl)-L-cysteine <=> ADP + (R)-4'-Phosphopantothenoyl-L-cysteine (R04391, EC 2.7.1.33). Catalysed by type I pantothenate kinase: AZC_4496.

Modules complete in this genome:
  Valine/isoleucine biosynthesis, pyruvate => valine / 2-oxobutanoate => isoleucine (M00019)
  Coenzyme A biosynthesis, pantothenate => CoA (M00120)
